A KEGG organism pathway
Organism: Nomascus leucogenys (northern white-cheeked gibbon) (Eukaryotes > Animals > Mammals > Primates)
The steps and any description are KEGG's general ones. This genome's genes are matched to them by orthology.

Interactions and regulation (reference wiring, genes placed by orthology):
FASLG activates FAS.
FAS activates FADD and DAXX.
DAXX activates MAP3K5.
MAP3K5 activates MAPK9/MAPK10/MAPK8 by phosphorylation.
MAPK9/MAPK10/MAPK8 inhibits BCL2L1 and BCL2 by phosphorylation.
MAPK9/MAPK10/MAPK8 activates BID.
MAPK9/MAPK10/MAPK8 activates BAD, JUN and FOS by phosphorylation.
BAD inhibits BCL2.
BCL2 inhibits BAX and BAK1.
BCL2L1 inhibits BAX and BAK1.
FOS induces expression of TP53, FAS, FASLG, BCL2L11 and HRK.
JUN induces expression of TP53, FAS, FASLG, BCL2L11 and HRK.
FADD activates CASP8 and CASP10.
CASP10 activates BID.
CASP8 activates CASP6, CASP3 and BID.
CASP6 inhibits LMNA/LMNB2/LMNB1 and ACTG1/ACTB.
CASP3 inhibits SPTAN1, PARP1 group (PARP1, PARP2, PARP4, PARP3), DFFA and ACTG1/ACTB.
TNFRSF10A/TNFRSF10B activates FADD.
CFLAR inhibits CASP8 and CASP10.
The complex of TRAF2 + ERN1 activates MAP3K5.
EIF2AK3 phosphorylates EIF2S1.
EIF2S1 activates ATF4.
ATF4 induces expression of DDIT3.
DDIT3 indirectly inhibits BCL2L1 and BCL2.
Calcium cation activates CAPN1/CAPN2.
CAPN1/CAPN2 activates 100587073 [CASP12].
100587073 [CASP12] activates CASP3.
NOL3 represses expression of CASP8.
GZMB inhibits TUBA8 group (TUBA8, TUBA4A, TUBA3E, TUBA4B, TUBAL3, 100585215 [TUBA], 100585634 [TUBA], 100587604 [TUBA], 100602647 [TUBA], 100604350 [TUBA]), MCL1, LMNA/LMNB2/LMNB1, PARP1 group and DFFA.
GZMB activates CASP3, CASP8 and BID.
TNF activates TNFRSF1A.
TNFRSF1A activates the complex of FADD + TRADD and the complex of TRAF2 + RIPK1 + TRADD.
The complex of FADD + TRADD activates CASP8 and CASP10.
TRAF2 activates DAB2IP and MAP3K14.
DAB2IP activates MAP3K5.
MAP3K14 activates CHUK/IKBKB/IKBKG by phosphorylation.
CHUK/IKBKB/IKBKG phosphorylates NFKBIA.
NFKBIA dissociates from NFKB1/RELA.
NFKB1/RELA induces expression of PTPN13, CFLAR, BIRC3 group (BIRC3, BIRC2, XIAP, BIRC5), GADD45A/GADD45G/GADD45B, TRAF1/TRAF2, BCL2L1 and BCL2A1.
The complex of CASP2 + PIDD1 activates BID.
CTSB group (CTSB, CTSC, CTSD, CTSF, CTSH, CTSK, CTSL, CTSO, CTSS, CTSV, CTSW, CTSZ) inhibits BCL2L1, BCL2 and BIRC3 group.
CTSB group activates BID.
BIRC3 group inhibits CASP9 and CASP3.
CASP9 inhibits PARP1 group.
CASP9 activates CASP6 and CASP3.
MCL1 inhibits BCL2L11.
BCL2L11 inhibits BCL2L1 and BCL2.
BCL2L11 activates BAX.
DIABLO inhibits BIRC3 group.
SEPTIN4/100581739 [SEPT4]/115830458 [SEPT4] inhibits BIRC3 group.
HTRA2 inhibits BIRC3 group.
TP53 induces expression of BAK1, BAX, PIDD1, BID, APAF1, TP53AIP1, FAS, TNFRSF10A/TNFRSF10B, BBC3 and PMAIP1.
PMAIP1 inhibits BCL2 and BCL2L1.
BBC3 inhibits BCL2 and BCL2L1.
100580069 [CYC] group (100580069 [CYC], 100598207 [CYC], 100599727 [CYC], 100600457 [CYC], 100603746 [CYC], 100604294 [CYC], 101179576 [CYC]) activates CASP9.
100580069 [CYC] group binds APAF1.
APAF1 activates CASP9.
NGF activates NTRK1.
NTRK1 indirectly activates PIK3CD group (PIK3CD, PIK3CB, PIK3CA, PIK3R3, PIK3R2, PIK3R1) and HRAS/KRAS/NRAS.
HRAS/KRAS/NRAS activates RAF1.
RAF1 activates MAP2K1/MAP2K2 by phosphorylation.
MAP2K1/MAP2K2 activates MAPK3/MAPK1 by phosphorylation.
MAPK3/MAPK1 indirectly induces expression of BCL2.
PIK3CD group activates Phosphatidylinositol-3,4,5-trisphosphate.
Phosphatidylinositol-3,4,5-trisphosphate activates 100593010 [PDPK1]/115831277 [PDPK1].
100593010 [PDPK1]/115831277 [PDPK1] activates AKT1/AKT2/AKT3 by phosphorylation.
AKT1/AKT2/AKT3 inhibits BAD by phosphorylation.
AKT1/AKT2/AKT3 activates CHUK/IKBKB/IKBKG by phosphorylation.
IL3 activates CSF2RB.
CSF2RB activates HRAS/KRAS/NRAS.
CSF2RB indirectly activates PIK3CD group.

Genes:
CTSS (100579205): cathepsin S [K01368; EC 3.4.22.27]
MAP2K1 (100579506): dual specificity mitogen-activated protein kinase kinase 1 [K04368; EC 2.7.12.2]
BIRC3 (100579740): baculoviral IAP repeat-containing protein 3 [K16060]
100580069: cytochrome c [K08738]
PARP4 (100580089): protein mono-ADP-ribosyltransferase PARP4 [K10798; EC 2.4.2.-]
BIRC2 (100580307): baculoviral IAP repeat-containing protein 2 [K16060]
SEPTIN4 (100580310): septin-4 isoform X2 [K16943]
FAS (100580318): tumor necrosis factor receptor superfamily member 6 isoform X1 [K04390]
CTSK (100580351): cathepsin K isoform X1 [K01371; EC 3.4.22.38]
BID (100580571): BH3-interacting domain death agonist [K04726]
PIK3CD (100580872): phosphatidylinositol 4,5-bisphosphate 3-kinase catalytic subunit delta isoform isoform X1 [K00922; EC 2.7.1.153]
CTSW (100581304): cathepsin W [K08569; EC 3.4.22.-]
NFKB1 (100581655): nuclear factor NF-kappa-B p105 subunit isoform X1 [K02580]
MAPK9 (100581677): mitogen-activated protein kinase 9 isoform X1 [K04440; EC 2.7.11.24]
100581739: uncharacterized protein C17orf47 [K16943]
TNFRSF1A (100581749): tumor necrosis factor receptor superfamily member 1A isoform X4 [K03158]
LMNB2 (100582220): lamin-B2 [K07611]
TUBA8 (100582452): tubulin alpha-8 chain [K07374]
RAF1 (100582599): RAF proto-oncogene serine/threonine-protein kinase isoform X1 [K04366; EC 2.7.11.1]
CTSD (100582697): cathepsin D [K01379; EC 3.4.23.5]
TP53 (100583326): cellular tumor antigen p53 [K04451]
DAXX (100583518): death domain-associated protein 6 isoform X1 [K02308]
TUBA4A (100583522): tubulin alpha-4A chain isoform X1 [K07374]
GADD45A (100583800): growth arrest and DNA damage-inducible protein GADD45 alpha [K04402]
TNF (100583968): tumor necrosis factor [K03156]
CTSH (100584322): pro-cathepsin H [K01366; EC 3.4.22.16]
LMNB1 (100584344): lamin-B1 [K07611]
PIK3CB (100584384): phosphatidylinositol 4,5-bisphosphate 3-kinase catalytic subunit beta isoform isoform X1 [K00922; EC 2.7.1.153]
MAPK3 (100584480): mitogen-activated protein kinase 3 [K04371; EC 2.7.11.24]
CTSO (100584986): cathepsin O [K01374; EC 3.4.22.42]
CASP3 (100585064): caspase-3 isoform X3 [K02187; EC 3.4.22.56]
100585215: tubulin alpha-3 chain [K07374]
CASP10 (100585413): caspase-10 isoform X1 [K04400; EC 3.4.22.63]
NTRK1 (100585466): high affinity nerve growth factor receptor [K03176; EC 2.7.10.1]
100585634: tubulin alpha-1A chain [K07374]
FOS (100585899): proto-oncogene c-Fos [K04379]
ITPR3 (100585914): inositol 1,4,5-trisphosphate receptor type 3 [K04960]
CASP8 (100586183): caspase-8 isoform X1 [K04398; EC 3.4.22.61]
JUN (100586501): transcription factor AP-1 [K04448]
CTSV (100586899): cathepsin L2 [K01375; EC 3.4.22.43]
100587073: LOW QUALITY PROTEIN: inactive caspase-12 [K04741; EC 3.4.22.-]
AKT1 (100587109): RAC-alpha serine/threonine-protein kinase [K04456; EC 2.7.11.1]
ITPR1 (100587159): inositol 1,4,5-trisphosphate receptor type 1 isoform X1 [K04958]
MAP3K5 (100587332): mitogen-activated protein kinase kinase kinase 5 isoform X1 [K04426; EC 2.7.11.25]
BCL2A1 (100587457): bcl-2-related protein A1 [K02162]
100587604: tubulin alpha-3 chain [K07374]
EIF2S1 (100587728): eukaryotic translation initiation factor 2 subunit 1 [K03237]
AKT2 (100587864): RAC-beta serine/threonine-protein kinase isoform X1 [K04456; EC 2.7.11.1]
IKBKB (100588081): inhibitor of nuclear factor kappa-B kinase subunit beta isoform X1 [K07209; EC 2.7.11.10]
ATF4 (100588160): cyclic AMP-dependent transcription factor ATF-4 [K04374]
PIK3CA (100588218): phosphatidylinositol 4,5-bisphosphate 3-kinase catalytic subunit alpha isoform [K00922; EC 2.7.1.153]
BBC3 (100588342): bcl-2-binding component 3 isoform X1 [K10132]
RELA (100588439): transcription factor p65 [K04735]
BAK1 (100588483): bcl-2 homologous antagonist/killer isoform X1 [K14021]
CAPN2 (100589114): calpain-2 catalytic subunit [K03853; EC 3.4.22.53]
CFLAR (100589650): CASP8 and FADD-like apoptosis regulator isoform X2 [K04724]
EIF2AK3 (100589743): eukaryotic translation initiation factor 2-alpha kinase 3 [K08860; EC 2.7.11.1]
APAF1 (100590369): apoptotic protease-activating factor 1 isoform X1 [K02084]
TRAF2 (100590721): TNF receptor-associated factor 2 isoform X2 [K03173; EC 2.3.2.27]
HTRA2 (100591213): serine protease HTRA2, mitochondrial isoform X2 [K08669; EC 3.4.21.108]
PIK3R3 (100591270): phosphatidylinositol 3-kinase regulatory subunit gamma isoform X1 [K02649]
CASP6 (100591774): caspase-6 isoform X2 [K04396; EC 3.4.22.59]
MAP2K2 (100591827): dual specificity mitogen-activated protein kinase kinase 2 [K04369; EC 2.7.12.2]
PARP2 (100591855): poly [ADP-ribose] polymerase 2 isoform X2 [K10798, K28005; EC 2.4.2.-, 2.4.2.30]
DAB2IP (100591971): disabled homolog 2-interacting protein isoform X1 [K19901]
NRAS (100592103): GTPase NRas [K07828]
TUBA3E (100592992): tubulin alpha-3E chain [K07374]
100593010: 3-phosphoinositide-dependent protein kinase 1 isoform X1 [K06276; EC 2.7.11.1]
BAX (100593013): apoptosis regulator BAX isoform X1 [K02159]
IL3 (100593178): interleukin-3 [K04736]
GADD45G (100593432): growth arrest and DNA damage-inducible protein GADD45 gamma [K04402]
PMAIP1 (100593765): phorbol-12-myristate-13-acetate-induced protein 1 [K10131]
KRAS (100593773): GTPase KRas isoform X1 [K07827]
NGF (100593913): beta-nerve growth factor [K02582]
BCL2L11 (100594069): bcl-2-like protein 11 isoform X1 [K16341]
PARP1 (100594648): poly [ADP-ribose] polymerase 1 [K24070; EC 2.4.2.30]
CSF2RB (100594820): cytokine receptor common subunit beta isoform X2 [K04738]
DFFB (100594905): DNA fragmentation factor subunit beta isoform X1 [K02311; EC 3.-.-.-]
HRAS (100595274): GTPase HRas isoform X1 [K02833]
BCL2L1 (100595330): bcl-2-like protein 1 [K04570]
CHUK (100596225): inhibitor of nuclear factor kappa-B kinase subunit alpha isoform X1 [K04467; EC 2.7.11.10]
CTSF (100597028): LOW QUALITY PROTEIN: cathepsin F [K01373; EC 3.4.22.41]
CASP9 (100597173): caspase-9 isoform X1 [K04399; EC 3.4.22.62]
FASLG (100597719): tumor necrosis factor ligand superfamily member 6 isoform X1 [K04389]
XIAP (100597865): E3 ubiquitin-protein ligase XIAP isoform X4 [K04725; EC 2.3.2.27]
PARP3 (100597938): protein mono-ADP-ribosyltransferase PARP3 isoform X1 [K10798; EC 2.4.2.-]
ACTG1 (100598167): actin, cytoplasmic 2 [K05692]
100598207: cytochrome c [K08738]
ACTB (100598411): actin, cytoplasmic 1 [K05692]
BIRC5 (100598415): baculoviral IAP repeat-containing protein 5 isoform X1 [K08731]
BCL2 (100599011): apoptosis regulator Bcl-2 [K02161]
PIDD1 (100599114): p53-induced death domain-containing protein 1 isoform X1 [K10130]
ITPR2 (100599135): inositol 1,4,5-trisphosphate receptor type 2 isoform X2 [K04959]
CASP2 (100599260): caspase-2 isoform X1 [K02186; EC 3.4.22.55]
RIPK1 (100599272): receptor-interacting serine/threonine-protein kinase 1 isoform X1 [K02861; EC 2.7.11.1]
CTSC (100599280): dipeptidyl peptidase 1 isoform X1 [K01275; EC 3.4.14.1]
PIK3R2 (100599301): phosphatidylinositol 3-kinase regulatory subunit beta [K02649]
NFKBIA (100599351): NF-kappa-B inhibitor alpha [K04734]
100599727: cytochrome c [K08738]
TUBA4B (100599731): putative tubulin-like protein alpha-4B [K07374]
DDIT3 (100600067): DNA damage-inducible transcript 3 protein isoform X1 [K04452]
MAP3K14 (100600394): mitogen-activated protein kinase kinase kinase 14 isoform X2 [K04466; EC 2.7.11.25]
100600457: cytochrome c [K08738]
MAPK1 (100600574): mitogen-activated protein kinase 1 [K04371; EC 2.7.11.24]
SPTAN1 (100601499): spectrin alpha chain, non-erythrocytic 1 isoform X1 [K06114]
DFFA (100601546): DNA fragmentation factor subunit alpha [K02310]
MAPK10 (100602081): mitogen-activated protein kinase 10 isoform X2 [K04440; EC 2.7.11.24]
100602647: tubulin alpha-1C chain isoform X1 [K07374]
ENDOG (100602842): endonuclease G, mitochondrial isoform X1 [K01173]
TNFRSF10A (100602881): tumor necrosis factor receptor superfamily member 10A [K04722]
TUBAL3 (100602904): tubulin alpha chain-like 3 isoform X1 [K07374]
PTPN13 (100603082): tyrosine-protein phosphatase non-receptor type 13 isoform X2 [K02374]
LMNA (100603145): lamin [K12641]
100603746: cytochrome c [K08738]
IKBKG (100603768): NF-kappa-B essential modulator isoform X1 [K07210]
PRF1 (100603797): perforin-1 [K07818]
100604294: cytochrome c [K08738]
GZMB (100604300): granzyme B isoform X1 [K01353; EC 3.4.21.79]
AKT3 (100604331): RAC-gamma serine/threonine-protein kinase isoform X1 [K04456; EC 2.7.11.1]
100604350: tubulin alpha-1B chain [K07374]
CTSL (100604414): cathepsin L1 [K01365; EC 3.4.22.15]
DIABLO (100604539): diablo homolog, mitochondrial isoform X1 [K10522]
CTSB (100604807): cathepsin B isoform X1 [K01363; EC 3.4.22.1]
MCL1 (100604947): induced myeloid leukemia cell differentiation protein Mcl-1 isoform X1 [K02539]
CAPN1 (100605026): calpain-1 catalytic subunit [K01367; EC 3.4.22.52]
MAPK8 (100605285): mitogen-activated protein kinase 8 isoform X1 [K04440; EC 2.7.11.24]
PIK3R1 (100605788): phosphatidylinositol 3-kinase regulatory subunit alpha isoform X1 [K02649]
CTSZ (100605843): cathepsin Z [K08568; EC 3.4.18.1]
TRAF1 (100605879): TNF receptor-associated factor 1 isoform X1 [K03172]
AIFM1 (100605967): apoptosis-inducing factor 1, mitochondrial isoform X1 [K04727; EC 1.-.-.-]
ERN1 (100606427): serine/threonine-protein kinase/endoribonuclease IRE1 [K08852; EC 2.7.11.1, 3.1.26.-]
FADD (100607557): FAS-associated death domain protein [K02373]
TRADD (100607674): tumor necrosis factor receptor type 1-associated DEATH domain protein isoform X1 [K03171]
HRK (101178309): activator of apoptosis harakiri [K02512]
BAD (101178725): bcl2-associated agonist of cell death [K02158]
TP53AIP1 (101178913): LOW QUALITY PROTEIN: p53-regulated apoptosis-inducing protein 1 [K13773]
101179576: cytochrome c [K08738]
TNFRSF10B (105740159): tumor necrosis factor receptor superfamily member 10B [K04722]
115830458: septin-4-like isoform X1 [K16943]
NOL3 (115830798): nucleolar protein 3 isoform X1 [K28177]
GADD45B (115830865): growth arrest and DNA damage-inducible protein GADD45 beta [K04402]
115831277: LOW QUALITY PROTEIN: putative 3-phosphoinositide-dependent protein kinase 2 [K06276; EC 2.7.11.1]

Compounds on the reference map, across all species:
Hydrogen peroxide; Calcium cation; Sphingosine; Phosphatidylinositol-3,4,5-trisphosphate

Name of this pathway: Apoptosis - Nomascus leucogenys (northern white-cheeked gibbon)
KEGG pathway nle04210
Class: Cellular Processes > Cell growth and death

Apoptosis is a genetically programmed process for the elimination of damaged or redundant cells by activation of caspases (aspartate-specific cysteine proteases). The onset of apoptosis is controlled by numerous interrelating processes. The 'extrinsic' pathway involves stimulation of members of the tumor necrosis factor (TNF) receptor subfamily, such as TNFRI, CD95/Fas or TRAILR (death receptors), located at the cell surface, by their specific ligands, such as TNF-alpha, FasL or TRAIL, respectively. The 'intrinsic' pathway is activated mainly by non-receptor stimuli, such as DNA damage, ER stress, metabolic stress, UV radiation or growth-factor deprivation. The central event in the 'intrinsic' pathway is the mitochondrial outer membrane permeabilization (MOMP), which leads to the release of cytochrome c. These two pathways converge at the level of effector caspases, such as caspase-3 and caspase-7. The third major pathway is initiated by the constituents of cytotoxic granules (e.g. Perforin and Granzyme B) that are released by CTLs (cytotoxic T-cells) and NK (natural killer) cells. Granzyme B, similarly to the caspases, cleaves its substrates after aspartic acid residues, suggesting that this protease has the ability to activate members of the caspase family directly. It is the balance between the pro-apoptotic and anti-apoptotic signals that eventually determines whether cells will undergo apoptosis, survive or proliferate. TNF family of ligands activates anti-apoptotic or cell-survival signals as well as apoptotic signals. NGF and Interleukin-3 promotes the survival, proliferation and differentiation of neurons or hematopoietic cells, respectively. Withdrawal of these growth factors leads to cell death, as described above.

Related pathways:
MAPK signaling pathway; Calcium signaling pathway; NF-kappa B signaling pathway; p53 signaling pathway; Protein processing in endoplasmic reticulum; PI3K-Akt signaling pathway; Natural killer cell mediated cytotoxicity; TNF signaling pathway
